Organism: Bradyrhizobium archetypum. Proteins placed by automatic annotation (unreviewed entries).

Other members. Genes: HCN50_13935 (A0A7Y4H499)

Pathway: nitrate reduction (assimilation) (nitrogen metabolism) in Bradyrhizobium archetypum.
